Organism: Spongiibacter nanhainus. Proteins placed by automatic annotation (unreviewed entries).

Member: apolipoprotein N-acyltransferase (EC 2.3.1.269). Genes: lnt (I6N98_15765, A0A7T4UPK4)
  N-terminal S-1,2-diacyl-sn-glyceryl-L-cysteinyl-[lipoprotein] + a glycerophospholipid = N-acyl-S-1,2-diacyl-sn-glyceryl-L-cysteinyl-[lipoprotein] + a 2-acyl-sn-glycero-3-phospholipid + H(+) [RHEA:48228]

Pathway: lipoprotein biosynthesis (N-acyl transfer) (protein modification) in Spongiibacter nanhainus.
